Organism: Canis lupus familiaris

Receptors in cell-cell communication lists:
1. EGFR: listed by ConnectomeDB2025; inferred from the human pair; PMID 21368222

Ligand: SPINK1
Protein name: Serine protease inhibitor Kazal-type 1